1,6-anhydro-N-acetylmuramate degradation in Entomomonas moraniae

Class: Amino-sugar metabolism. Proteins placed by automatic annotation (unreviewed entries).

Member: anhydro-N-acetylmuramic acid kinase (EC 2.7.1.170). Genes: anmK (DM558_15565, A0A3Q9JP52)
  1,6-anhydro-N-acetyl-beta-muramate + ATP + H2O = N-acetyl-D-muramate 6-phosphate + ADP + H(+) [RHEA:24952]
